EMBL GEMs Nostoc piscinale CENA21: Other Amino Acid Metabolism
Organism: Nostoc piscinale CENA21
3 reactions and 2 genes.
The model file names no subsystems; reactions are grouped by the subsystem or pathway that their identifiers have in BiGG, VMH, KEGG or MetaCyc, so a group may be only a fragment of its pathway.

1. Choline dehydrogenase (CHOLD), EC 1.1.1.1
   Choline + Nicotinamide adenine dinucleotide → Betaine aldehyde + H+ + Nicotinamide adenine dinucleotide - reduced  (cytosol)

2. D amino acid oxidase (DALAOX), EC 1.4.3.3
   D-Alanine + H2O + O2 → Hydrogen peroxide + Ammonium + Pyruvate  (cytosol)
   Genes: WP_062294742.1

3. G glutamyltransferase (GTMLT), EC 2.3.2.2
   L-Alanine + Reduced glutathione → Cys-Gly + 5 L Glutamyl L alanine  (cytosol)
   Genes: WP_062296891.1